Pathway: Bacterial chemotaxis - Sphingosinicella sp. BN140058
KEGG pathway sphs02030
Organism: Sphingosinicella sp. BN140058 (Prokaryotes > Bacteria > Alphaproteobacteria > Sphingosinicella)
The steps and any description are KEGG's general ones. This genome's genes are matched to them by orthology.
Only part of this genome's gene assignments is listed here.
Class: Cellular Processes > Cell motility

Chemotaxis is the process by which cells sense chemical gradients in their environment and then move towards more favorable conditions. In chemotaxis, events at the receptors control autophosphorylation of the CheA histidine kinase, and the phosphohistidine is the substrate for the response regulator CheY, which catalyzes the transfer of the phosphoryl group to a conserved aspartate. The resulting CheY-P can interact with the switch mechanism in the motor. This interaction causes a change in behavior, such as in direction or speed of rotation of flagella.

Interactions and regulation (reference wiring, genes placed by orthology)
- Key: -> activation, -| inhibition, => induced expression, =| repressed expression, --- binding, -+- dissociation, ..> indirect effect, -/- lost interaction, ... state change.
- ETR14_04650 [cheA]/ETR14_08940 [cheA]/ETR14_20340 [cheA] -> cheB/ETR14_08955 [cheB] (phosphorylation)
- cheB/ETR14_08955 [cheB] -> ETR14_25095 [mcp] (demethylation, inhibition)
- ETR14_25095 [mcp] -> the complex of ETR14_04665 [cheW]/ETR14_20345 [cheW]/ETR14_20600 [cheW] + ETR14_04650 [cheA]/ETR14_08940 [cheA]/ETR14_20340 [cheA]
- ETR14_08965 [cheD] -> ETR14_25095 [mcp]
- ETR14_04655 [cheR]/ETR14_08950 [cheR]/ETR14_20360 [cheR] -> ETR14_25095 [mcp] (methylation, inhibition)
- the complex of fliM + fliG ..> motA

Genes
- ETR14_04655: protein-glutamate O-methyltransferase CheR [K00575; EC 2.1.1.80]
- ETR14_08950: protein-glutamate O-methyltransferase CheR [K00575; EC 2.1.1.80]
- ETR14_20360: protein-glutamate O-methyltransferase CheR [K00575; EC 2.1.1.80]
- fliG (ETR14_09090): flagellar motor switch protein FliG [K02410]
- fliM (ETR14_12850): flagellar motor switch protein FliM [K02416]
- motA (ETR14_08925): chemotaxis protein MotA [K02556]
- ETR14_25095: methyl-accepting chemotaxis protein [K03406]
- ETR14_04650: chemotaxis protein CheA [K03407; EC 2.7.13.3]
- ETR14_08940: chemotaxis protein CheA [K03407; EC 2.7.13.3]
- ETR14_20340: chemotaxis protein CheA [K03407; EC 2.7.13.3]
- ETR14_04665: chemotaxis protein CheW [K03408]
- ETR14_20345: chemotaxis protein CheW [K03408]
- ETR14_20600: hypothetical protein [K03408]
- ETR14_08965: chemotaxis protein CheD [K03411; EC 3.5.1.44]
- cheB (ETR14_04660): chemotaxis-specific protein-glutamate methyltransferase CheB [K03412; EC 3.1.1.61, 3.5.1.44]
- ETR14_08955: chemotaxis response regulator protein-glutamate methylesterase [K03412; EC 3.1.1.61, 3.5.1.44]
- cheB (ETR14_20355): chemotaxis-specific protein-glutamate methyltransferase CheB [K03412; EC 3.1.1.61, 3.5.1.44]
